Pathway: Peptidoglycan biosynthesis - Falsihalocynthiibacter arcticus
KEGG pathway hat00550
Organism: Falsihalocynthiibacter arcticus (Prokaryotes > Bacteria > Alphaproteobacteria > Falsihalocynthiibacter)
Projected from a reference pathway through KEGG orthologs, so not all of it need apply to this organism.
Only part of this genome's gene assignments is listed here.
Class: Metabolism > Glycan biosynthesis and metabolism

[Reactions]
  UDP-N-acetyl-alpha-D-glucosamine => UDP-N-acetyl-3-(1-carboxyvinyl)-D-glucosamine. Phosphoenolpyruvate + UDP-N-acetyl-alpha-D-glucosamine <=> UDP-N-acetyl-3-(1-carboxyvinyl)-D-glucosamine + Orthophosphate (R00660, EC 2.5.1.7). Catalysed by UDP-N-acetylglucosamine 1-carboxyvinyltransferase: RC74_01860.
  UDP-N-acetyl-3-(1-carboxyvinyl)-D-glucosamine => UDP-N-acetylmuramate. UDP-N-acetylmuramate + NAD+ <=> UDP-N-acetyl-3-(1-carboxyvinyl)-D-glucosamine + NADH + H+ (R03191, EC 1.3.1.98). Catalysed by UDP-N-acetylmuramate dehydrogenase: RC74_20165.
  UDP-N-acetylmuramate => UDP-N-acetylmuramoyl-L-alanine. ATP + UDP-N-acetylmuramate + L-Alanine <=> ADP + Orthophosphate + UDP-N-acetylmuramoyl-L-alanine (R03193, EC 6.3.2.8). Catalysed by UDP-N-acetylmuramate--alanine ligase: murC (RC74_20175).
  UDP-N-acetylmuramoyl-L-alanine => UDP-N-acetylmuramoyl-L-alanyl-D-glutamate. ATP + UDP-N-acetylmuramoyl-L-alanine + D-Glutamate <=> ADP + Orthophosphate + UDP-N-acetylmuramoyl-L-alanyl-D-glutamate (R02783, EC 6.3.2.9). Catalysed by UDP-N-acetylmuramoylalanine--D-glutamate ligase: RC74_20190.
  UDPMurNAc(oyl-L-Ala-D-gamma-Glu-L-Lys-D-Ala-D-Ala) + di-trans,poly-cis-Undecaprenyl phosphate => MurAc(oyl-L-Ala-D-gamma-Glu-L-Lys-D-Ala-D-Ala)-diphospho-undecaprenol. UDPMurNAc(oyl-L-Ala-D-gamma-Glu-L-Lys-D-Ala-D-Ala) + di-trans,poly-cis-Undecaprenyl phosphate <=> UMP + MurAc(oyl-L-Ala-D-gamma-Glu-L-Lys-D-Ala-D-Ala)-diphospho-undecaprenol (R05629, EC 2.7.8.13). Catalysed by phospho-N-acetylmuramoyl-pentapeptide-transferase: mraY (RC74_20195).
  MurAc(oyl-L-Ala-D-gamma-Glu-L-Lys-D-Ala-D-Ala)-diphospho-undecaprenol => Undecaprenyl-diphospho-N-acetylmuramoyl-(N-acetylglucosamine)-L-alanyl-gamma-D-glutamyl-L-lysyl-D-alanyl-D-alanine. MurAc(oyl-L-Ala-D-gamma-Glu-L-Lys-D-Ala-D-Ala)-diphospho-undecaprenol + UDP-N-acetyl-alpha-D-glucosamine <=> Undecaprenyl-diphospho-N-acetylmuramoyl-(N-acetylglucosamine)-L-alanyl-gamma-D-glutamyl-L-lysyl-D-alanyl-D-alanine + UDP (R05662, EC 2.4.1.227). Catalysed by UDP-N-acetylglucosamine--N-acetylmuramyl-(pentapeptide) pyrophosphoryl-undecaprenol N-acetylglucosamine transferase: RC74_20180.
  UDP-N-acetylmuramoyl-L-alanyl-D-glutamate => UDP-N-acetylmuramoyl-L-alanyl-gamma-D-glutamyl-meso-2,6-diaminopimelate. ATP + UDP-N-acetylmuramoyl-L-alanyl-D-glutamate + meso-2,6-Diaminoheptanedioate <=> ADP + Orthophosphate + UDP-N-acetylmuramoyl-L-alanyl-gamma-D-glutamyl-meso-2,6-diaminopimelate (R02788, EC 6.3.2.13). Catalysed by UDP-N-acetylmuramoyl-L-alanyl-D-glutamate--2,6-diaminopimelate ligase: RC74_20205.
  UDP-N-acetylmuramoyl-L-alanyl-D-glutamyl-6-carboxy-L-lysyl-D-alanyl-D-alanine + di-trans,poly-cis-Undecaprenyl phosphate => Undecaprenyl-diphospho-N-acetylmuramoyl-L-alanyl-D-glutamyl-meso-2,6-diaminopimeloyl-D-alanyl-D-alanine. UDP-N-acetylmuramoyl-L-alanyl-D-glutamyl-6-carboxy-L-lysyl-D-alanyl-D-alanine + di-trans,poly-cis-Undecaprenyl phosphate <=> UMP + Undecaprenyl-diphospho-N-acetylmuramoyl-L-alanyl-D-glutamyl-meso-2,6-diaminopimeloyl-D-alanyl-D-alanine (R05630, EC 2.7.8.13). Catalysed by phospho-N-acetylmuramoyl-pentapeptide-transferase: mraY.
  Undecaprenyl-diphospho-N-acetylmuramoyl-L-alanyl-D-glutamyl-meso-2,6-diaminopimeloyl-D-alanyl-D-alanine => Undecaprenyl-diphospho-N-acetylmuramoyl-(N-acetylglucosamine)-L-alanyl-D-glutamyl-meso-2,6-diaminopimeloyl-D-alanyl-D-alanine. Undecaprenyl-diphospho-N-acetylmuramoyl-L-alanyl-D-glutamyl-meso-2,6-diaminopimeloyl-D-alanyl-D-alanine + UDP-N-acetyl-alpha-D-glucosamine <=> Undecaprenyl-diphospho-N-acetylmuramoyl-(N-acetylglucosamine)-L-alanyl-D-glutamyl-meso-2,6-diaminopimeloyl-D-alanyl-D-alanine + UDP (R05032, EC 2.4.1.227). Catalysed by UDP-N-acetylglucosamine--N-acetylmuramyl-(pentapeptide) pyrophosphoryl-undecaprenol N-acetylglucosamine transferase: RC74_20180.
  UDP-N-acetyl-3-(1-carboxyvinyl)-D-glucosamine => UDP-N-acetylmuramate. UDP-N-acetylmuramate + NADP+ <=> UDP-N-acetyl-3-(1-carboxyvinyl)-D-glucosamine + NADPH + H+ (R03192, EC 1.3.1.98). Catalysed by UDP-N-acetylmuramate dehydrogenase: RC74_20165.
  D-Alanine <=> D-Alanyl-D-alanine. ATP + 2 D-Alanine <=> ADP + Orthophosphate + D-Alanyl-D-alanine (R01150, EC 6.3.2.4). Catalysed by D-alanine-D-alanine ligase: RC74_20160.
  trans,trans-Farnesyl diphosphate => di-trans,poly-cis-Undecaprenyl diphosphate. trans,trans-Farnesyl diphosphate + 8 Isopentenyl diphosphate <=> di-trans,poly-cis-Undecaprenyl diphosphate + 8 Diphosphate (R06447, EC 2.5.1.31). Catalysed by undecaprenyl diphosphate synthase: RC74_17275.
  di-trans,poly-cis-Undecaprenyl diphosphate => di-trans,poly-cis-Undecaprenyl phosphate. di-trans,poly-cis-Undecaprenyl diphosphate + H2O <=> di-trans,poly-cis-Undecaprenyl phosphate + Orthophosphate (R05627, EC 3.6.1.27). Catalysed by undecaprenyl-diphosphatase: RC74_07150.

[Other genes on the map]
  RC74_20210: cell division protein FtsI [K03587; EC 3.4.16.4]
  RC74_20185: cell division protein FtsW [K03588; EC 2.4.99.28]
  RC74_07165: monofunctional biosynthetic peptidoglycan transglycosylase [K03814; EC 2.4.99.28]
  RC74_15130: penicillin-binding protein [K05366; EC 2.4.99.28, 3.4.16.4]
  RC74_01595: penicillin-binding protein 2 [K05515; EC 3.4.16.4]
  RC74_10800: D-alanyl-D-alanine carboxypeptidase [K07258; EC 3.4.16.4]
  RC74_01435: D-alanyl-D-alanine carboxypeptidase [K07259; EC 3.4.16.4, 3.4.21.-]
